One subsystem of AGORA2 Fusobacterium nucleatum subsp animalis 11 3 2, a genome-scale metabolic model of Fusobacterium nucleatum subsp animalis 11 3 2, version 2.01: 9 reactions and 13 genes.

- D-Glutamate <=> L-glutamate in the cytosol. glutamate racemase (EC 5.1.1.3), encoded by 457403.8.1280.peg or 457403.8.46.peg or 457403.8.502.peg. MetaNetX MNXR31606.
- 4-Aminobutanoate + 2-Oxoglutarate <=> L-glutamate + Succinic semialdehyde in the cytosol. 4-aminobutyrate transaminase (EC 2.6.1.19), no gene assigned. MetaNetX MNXR30569.
- 2-Oxoglutarate + L-alanine <=> L-glutamate + Pyruvate in the cytosol. L-Alanine Transaminase (EC 2.6.1.2), encoded by 457403.8.490.peg. Rhea 19456; KEGG R00258; MetaNetX MNXR95698.
- ATP + L-glutamate + H+ <=> ADP + L-Glutamyl 1-phosphate in the cytosol. ATP:L-glutamate 1-phosphotransferase, encoded by HMPREF0401_RS10615 or WP_008691873.1.
- ATP + L-glutamate + Ammonium => ADP + L-glutamine + H+ + phosphate in the cytosol. Glutamine Synthetase (EC 6.3.1.2), encoded by 457403.8.955_19.peg. Rhea 16172; KEGG R00253; MetaNetX MNXR100024.
- L-glutamine + H2O => L-glutamate + Ammonium in the cytosol. glutaminase (EC 1.4.1.13, 1.4.7.1, 3.5.1.2, 3.5.1.38, 4.3.3.6, 6.3.4.2, 6.3.5.2, 6.3.5.4, 6.3.5.5), encoded by 457403.8.1805.peg. Rhea 15892; KEGG R00256; MetaNetX MNXR100030.
- L-glutamate + H+ => 4-Aminobutanoate + CO2 in the cytosol. Glutamate Decarboxylase (EC 4.1.1.15), encoded by (WP_008692270.1 or HMPREF0401_RS09360) or HMPREF0401_RS12155. Rhea 17788; KEGG R00261; MetaNetX MNXR95942.
- L-glutamate + H2O + NAD+ => 2-Oxoglutarate + H+ + NADH + Ammonium in the cytosol. glutamate dehydrogenase (NAD) (EC 1.4.1.4), encoded by 457403.8.44_6.peg. MetaNetX MNXR82979.
- L-glutamate + H2O + NADP+ <=> 2-Oxoglutarate + H+ + NADPH + Ammonium in the cytosol. glutamate dehydrogenase (NADP) (EC 1.4.1.4), encoded by 457403.8.44_2.peg. MetaNetX MNXR82980.

Subsystem: Glutamate metabolism